A pathway in Bos taurus.

Interactions:
- TGFA binds (EGFR, ERBB2)
- (EGFR, ERBB2) -> GRB2
- (EGFR, ERBB2) -> (PLCG1 {P at Tyr1253, P at Tyr783, P at Tyr771}, PLCG2)
- GRB2 -> (SOS1, SOS2 (L2HGDH))
- (SOS1, SOS2 (L2HGDH)) -> (HRAS, KRAS, NRAS)
- (HRAS, KRAS, NRAS) -> (ARAF, BRAF, RAF1)
- (ARAF, BRAF, RAF1) -> (MAP2K1 {P at Ser222, P at Ser218}, MAP2K2 {P at Ser226, P at Ser222})
- (MAP2K1 {P at Ser222, P at Ser218}, MAP2K2 {P at Ser226, P at Ser222}) -> (MAPK1 {P at Tyr187, P at Thr185}, MAPK3 {P at Thr202, P at Tyr204})
- (MAPK1 {P at Tyr187, P at Thr185}, MAPK3 {P at Thr202, P at Tyr204}) -> CCND1 [nucleus] (dashed line)
- (PLCG1 {P at Tyr1253, P at Tyr783, P at Tyr771}, PLCG2) -> IP3
- (PLCG1 {P at Tyr1253, P at Tyr783, P at Tyr771}, PLCG2) -> DAG
- IP3 -> ER
- ER -> Ca²⁺
- Ca²⁺ -> (PRKCA, PRKCB, PRKCG)
- (PRKCA, PRKCB, PRKCG) -> (ARAF, BRAF, RAF1)
- DAG -> (PRKCA, PRKCB, PRKCG)
- EGF binds EGFR
- HGF binds MET
- MET -> GRB2
- MET -> (PLCG1 {P at Tyr1253, P at Tyr783, P at Tyr771}, PLCG2)
- MET -> (PIK3CA, PIK3CB, PIK3CD)
- (PIK3CA, PIK3CB, PIK3CD) -> PIP3
- PIP3 -> PDPK1 {P at Ser241}
- PIP3 -> (AKT1 {P at Thr308, P at Ser473}, AKT2 {P at Thr309}, AKT3)
- PDPK1 {P at Ser241} -> (AKT1 {P at Thr308, P at Ser473}, AKT2 {P at Thr309}, AKT3)
- (AKT1 {P at Thr308, P at Ser473}, AKT2 {P at Thr309}, AKT3) -| BAD {P at Ser99}
- (AKT1 {P at Thr308, P at Ser473}, AKT2 {P at Thr309}, AKT3) -| CASP9 {P at Ser196}
- (AKT1 {P at Thr308, P at Ser473}, AKT2 {P at Thr309}, AKT3) -| FOXO3 {P at Ser253, P at Thr32}
- VEGFR -> KRAS
- KRAS -> (PIK3CA, PIK3CB, PIK3CD)
- KRAS -> RASSF1
- KRAS -> (ARAF, BRAF, RAF1)
- RASSF1 -| CCND1 (PMID 12024041)
- CCND1 -> Proliferation (dashed line)
- FHIT -> CASP8 (dashed line; PMID 17328863)
- CASP8 -> BID
- BID -> CYCS [mitochondria]
- CYCS [mitochondria] -> CASP9
- CASP9 -> CASP3
- CASP3 -> Reduced apoptosis Cell-cycle progression (dashed line)
- (Crizotinib, ceritinib, Alectinib, Brigatinib, Lorlatinib) -| (EML4, ALK)
- (EML4, ALK) -> (PLCG1 {P at Tyr1253, P at Tyr783, P at Tyr771}, PLCG2)
- (EML4, ALK) -> (PIK3CA, PIK3CB, PIK3CD)
- (EML4, ALK) -> (HRAS, KRAS, NRAS) (dashed line)
- (EML4, ALK) -> JAK3
- JAK3 -> (STAT3, STAT5A {P at Tyr694}, STAT5B)
- (STAT3, STAT5A {P at Tyr694}, STAT5B) -> Cell survival (dashed line)
- Crizotinib -| MET
- (Selpercatinib, Pralsetinib) -| RET
- RET fusions (KIF5B, KIF5C, KIF5A, RET) -> (HRAS, KRAS, NRAS)
- Sotorasib -| KRAS
- RASSF5 is linked to RASSF1
- RASSF5 -> STK4
- STK4 -> Reduced apoptosis (dashed line)
- (Trametinib, Dabrafenib) -| (MAP2K1 {P at Ser222, P at Ser218}, MAP2K2 {P at Ser226, P at Ser222})
- (Binimetinib, Encorafenib) -| (MAP2K1 {P at Ser222, P at Ser218}, MAP2K2 {P at Ser226, P at Ser222})
- (BAD {P at Ser99}, CASP9 {P at Ser196}, FOXO3 {P at Ser253, P at Thr32}) -> Anti-apoptosis (dashed line)
- Selumetinib -| (MAP2K1 {P at Ser222, P at Ser218}, MAP2K2 {P at Ser226, P at Ser222})
- Retinoic acid -> Retinoic acid [nucleus] (catalysed by (CRABP1, CRABP2); PMID 23322901)
- Retinoic acid [nucleus] binds (RARB, RXRA, RXRB, RXRG)
- (RARB, RXRA, RXRB, RXRG) -> Tumor progression [nucleus] (dashed line)
- CDKN2A/ p16 INK4A [nucleus] -| (CDK4, CDK6, CCND1)
- (CDK4, CDK6, CCND1) -> RB1 {P at Ser249} [nucleus]
- DNA damage [nucleus] -> TP53 [nucleus]
- TP53 [nucleus] -> (BAK1, CDKN1A, BAX, DDB2, GADD45A, GADD45B, GADD45G, POLK) (dashed line)
- (BAK1, CDKN1A, BAX, DDB2, GADD45A, GADD45B, GADD45G, POLK) -> Uncontrolled proliferation Increased survival Genomic instability [nucleus] (dashed line)
- (E2F1, E2F2, E2F3) is linked to RB1 {P at Ser249} [nucleus]
- (E2F1, E2F2, E2F3) -> [G1 to S progression] [nucleus] (dashed line)

Genes and proteins (74): EGF, PIK3CA, CRABP1, EML4, BAK1, TGFA, AKT1, HRAS, KRAS, CDKN1A, BAD, PDPK1, RB1, RASSF1, EGFR, JAK3, HGF, KIF5B, PRKCA, STK4, RARB, CDK4, TP53, ERBB2, GRB2, SOS1, L2HGDH, NRAS, ARAF, BRAF, RAF1, MAP2K1, MAP2K2, MAPK1, MAPK3, PLCG1, PLCG2, PRKCB, PRKCG, PIK3CB, PIK3CD, AKT2, AKT3, CASP9, FOXO3, ALK, STAT3, STAT5A, STAT5B, CCND1, RASSF5, RXRA, RXRB, RXRG, CDK6, E2F1, E2F2, E2F3, BAX, DDB2, GADD45A, GADD45B, GADD45G, POLK, CASP8, FHIT, BID, CASP3, CYCS, CRABP2, KIF5C, KIF5A, RET, MET

Metabolites: DAG, Crizotinib, PIP3, Binimetinib, Ca²⁺, Trametinib, Retinoic acid, IP3, Dabrafenib, Selumetinib, Selpercatinib, Encorafenib, Pralsetinib, Sotorasib, ceritinib, Alectinib, Brigatinib, Lorlatinib

This is the pathway: Non-small cell lung cancer
Bos taurus pathway, WikiPathways WP4255
This pathway was inferred from Homo sapiens pathway WP4255.gpml (WP4255_r142399) with a 94.0% conversion rate.
Classified as: lung cancer pathway; lung cancer; bronchial epithelial cell; lung non-small cell carcinoma; cancer pathway; squamous cell carcinoma; lung large cell carcinoma; lung adenocarcinoma; disease pathway

Non-small cell lung cancer (NSCLC) represents 85% of lung cancer and is defined as any type of epithelial lung cancer that is _not_ small cell carcinoma, including squamous cell (SCC), adeno (AC) and large-cell carcinoma. 
Mutations in NSCLC:
KRAS (mutated in ~29% of NSCLC patients) inactivates its GTPase activity and the p21-RAS protein continuously transmits growth signals to the nucleus. 
Mutations or overexpression of EGFR (~22% of NSCLC patients) leads to increased proliferation. 
The abnormal fusion of EML4-ALK (~5% of NSCLC patients) leads to constitutive ALK activation, which causes cell proliferation, invasion, and inhibition of apoptosis. 
Inactivating mutation of p53 (~50% of NSCLC patients) leads to reduced apoptosis and proliferation. 
The protein encoded by the p16INK4a, CDKN2A, inhibits formation of CDK-cyclin-D complexes by competitive binding of CDK4 and CDK6. p16INK4a is mutated in ~12% of NSCLC patients, which leads to a loss of this inhibitory effect.

RARB is a nuclear retinoic acid receptor whose function is often lost in NSCLC, leading to a loss of cell growth control. 

This pathway was developed based on KEGG. Phosphorylation sites were added based on information from PhosphoSitePlus (R).

Linked pathways: Calcium signaling; PI3K-Akt signaling; Ras signaling; G1 to S progression; p53 signaling; Cell cycle
Literature for components:
- Crizotinib: PMID 20979469
- Binimetinib: PMID 38357801
- RASSF1: PMID 17878233
- Trametinib: PMID 29438093
- Dabrafenib: PMID 29438093
- STK4: PMID 15948711
- Selumetinib: PMID 28675058
- Selpercatinib: PMID 39983053
- RASSF5: PMID 15948711
- FHIT: PMID 17328863
- Encorafenib: PMID 38357801
- KIF5A: PMID 29128428
- Pralsetinib: PMID 39983053, 34118197
- Sotorasib: PMID 38375734
- VEGFR: PMID 19629074
- ceritinib: PMID 38375734
- Alectinib: PMID 38375734
- Brigatinib: PMID 38375734
- Lorlatinib: PMID 38375734
References:
- Sasaki T et al. (2010) The biology and treatment of EML4-ALK non-small cell lung cancer. Eur J Cancer. PMID 20418096
- Casaluce F et al. (2017) Selumetinib for the treatment of non-small cell lung cancer. Expert Opin Investig Drugs. PMID 28675058
- Donninger H et al. (2007) The RASSF1A tumor suppressor. J Cell Sci. PMID 17878233
- Riely GJ et al. (2024) A plain language summary of the PHAROS study: the combination of encorafenib and binimetinib for people with BRAF V600E-mutant metastatic non-small-cell lung cancer. Future Oncol. PMID 38357801
- Connolly RM et al. (2013) Molecular pathways: current role and future directions of the retinoic acid pathway in cancer prevention and treatment. Clin Cancer Res. PMID 23322901
- Deng WG et al. (2007) Induction of apoptosis by tumor suppressor FHIT via death receptor signaling pathway in human lung cancer cells. Biochem Biophys Res Commun. PMID 17328863
- Jänne PA et al. (2009) Factors underlying sensitivity of cancers to small-molecule kinase inhibitors. Nat Rev Drug Discov. PMID 19629074
- Xu J et al. (2024) Advancements in NSCLC: From Pathophysiological Insights to Targeted Treatments. Am J Clin Oncol. PMID 38375734
- Hornbeck PV et al. (2015) PhosphoSitePlus, 2014: mutations, PTMs and recalibrations. Nucleic Acids Res. PMID 25514926
- . PMID 29128428
- Kwak EL et al. (2010) Anaplastic lymphoma kinase inhibition in non-small-cell lung cancer. N Engl J Med. PMID 20979469
- Shivakumar L et al. (2002) The RASSF1A tumor suppressor blocks cell cycle progression and inhibits cyclin D1 accumulation. Mol Cell Biol. PMID 12024041
- Gainor JF et al. (2021) Pralsetinib for RET fusion-positive non-small-cell lung cancer (ARROW): a multi-cohort, open-label, phase 1/2 study. Lancet Oncol. PMID 34118197
- Gautschi O et al. (2025) Selpercatinib in RET Fusion-Positive Non-Small Cell Lung Cancer: Final Safety and Efficacy, Including Overall Survival, From the LIBRETTO-001 Phase I/II Trial. J Clin Oncol. PMID 39983053
- Soda M et al. (2007) Identification of the transforming EML4-ALK fusion gene in non-small-cell lung cancer. Nature. PMID 17625570
- Odogwu L et al. (2018) FDA Approval Summary: Dabrafenib and Trametinib for the Treatment of Metastatic Non-Small Cell Lung Cancers Harboring BRAF V600E Mutations. Oncologist. PMID 29438093
- KEGG Non-small cell lung cancer https://www.kegg.jp/dbget-bin/www_bget?pathway+map05223. KEGG Pathway map05223
- . PMID 15948711
- (2017) AACR Project GENIE: Powering Precision Medicine through an International Consortium. Cancer Discov. PMID 28572459